One subsystem of AGORA2 Streptococcus oralis subsp tigurinus 1366, a genome-scale metabolic model of Streptococcus oralis subsp tigurinus 1366, version 2.01: 7 reactions and 6 genes.

1. 5aizc decarboxylase, EC 4.1.1.21
   5-amino-1-(5-phospho-D-ribosyl)imidazole-4-carboxylate + H+ → 5-amino-1-(5-phospho-D-ribosyl)imidazole + CO2  (cytosol)
   Genes: (H353_RS18095 and H353_RS18100) or H353_RS18100 or H353_RS18095

2. Purine-Nucleoside Phosphorylase (Deoxyadenosine), EC 2.4.2.1
   2-deoxyadenosine + phosphate ⇌ 2-Deoxy-D-ribose 1-phosphate + Adenine  (cytosol)
   Genes: H353_RS15400 or H353_RS15415

3. Purine-Nucleoside Phosphorylase (Deoxyguanosine), EC 2.4.2.1, 2.4.2.4
   Deoxyguanosine + phosphate ⇌ 2-Deoxy-D-ribose 1-phosphate + Guanine  (cytosol)
   Genes: H353_RS15415 or H353_RS15400

4. Purine-Nucleoside Phosphorylase (Deoxyinosine), EC 2.4.2.1, 2.4.2.4
   Deoxyinosine + phosphate ⇌ 2-Deoxy-D-ribose 1-phosphate + Hypoxanthine  (cytosol)
   Genes: H353_RS15415 or H353_RS15400

5. Purine-Nucleoside Phosphorylase (Inosine), EC 2.4.2.1, 2.4.2.15
   Inosine + phosphate ⇌ Hypoxanthine + alpha-D-Ribose 1-phosphate  (cytosol)
   Genes: H353_RS15400 or H353_RS15415

6. Purine-Nucleoside Phosphorylase (Guanosine), EC 2.4.2.1, 2.4.2.15
   Guanosine + phosphate ⇌ Guanine + alpha-D-Ribose 1-phosphate  (cytosol)
   Genes: H353_RS15415 or H353_RS15400

7. xanthine phosphoribosyltransferase, EC 2.4.2.22, 2.4.2.8
   5-Phospho-alpha-D-ribose 1-diphosphate + Xanthine → Diphosphate + Xanthosine 5-phosphate  (cytosol)
   Genes: H353_RS13460 or H353_RS13720

Genes: H353_RS18095, H353_RS18100, H353_RS15400, H353_RS15415, H353_RS13460, H353_RS13720

Subsystem: Purine catabolism